L-ascorbate biosynthesis in Herbidospora solisilvae

Class: Cofactor biosynthesis. Proteins placed by automatic annotation (unreviewed entries).

Other members. Genes: GT755_07875 (A0A7C9J272)
